Organism: Oryza sativa Kitaake
Source: MapMan bin assignment (PLAZA 5.0)

Genes assigned to this bin (1):
- OsKitaake06g264100

MapMan bin: Protein biosynthesis > ribosome biogenesis > large ribosomal subunit (LSU) > LSU processome > 60S ribosomal subunit cytoplasmic maturation > maturation factor (REIL)
Identifier: 17.1.2.2.3.2
Parent bin: Protein biosynthesis > ribosome biogenesis > large ribosomal subunit (LSU) > LSU processome > 60S ribosomal subunit cytoplasmic maturation
